MapMan bin: Protein modification > glycosylation > C-linked glycosylation > C-glucosyltransferase (CGT)
Species: Erigeron canadensis
Database: MapMan bin assignment (PLAZA 5.0)
Identifier: 18.1.3.1
Parent bin: Protein modification > glycosylation > C-linked glycosylation

Genes assigned to this bin (1):
- ECA246G1680
